A KEGG organism pathway
Organism: Planococcus daihaiensis (Prokaryotes > Bacteria > Bacilli > Planococcus)
Projected from a reference pathway through KEGG orthologs, so not all of it need apply to this organism.
Only part of this genome's gene assignments is listed here.

## Reactions
2-Oxoadipate => Glutaryl-CoA. 2-Oxoadipate + CoA + NAD+ <=> Glutaryl-CoA + CO2 + NADH + H+ (R01933, EC 1.2.1.-). Catalysed by dihydrolipoyl dehydrogenase: lpdA (DHX103_02240).

Name of this pathway: Tryptophan metabolism - Planococcus daihaiensis
KEGG pathway pdai00380
Class: Metabolism > Amino acid metabolism
